Purine metabolism - Scyliorhinus torazame (cloudy catshark)
KEGG pathway stoz00230
Organism: Scyliorhinus torazame (cloudy catshark) (Eukaryotes > Animals > other Vertebrates > Cartilaginous fishes)
Derived from the reference map by orthology, which does not show that the pathway is active here.
Only part of this genome's gene assignments is listed here.
Class: Metabolism > Nucleotide metabolism

Adenine ribonucleotide biosynthesis, IMP => ADP,ATP (module M00049, partly present):
Step 1: IMP => N6-(1,2-Dicarboxyethyl)-AMP. GTP + IMP + L-Aspartate <=> GDP + Orthophosphate + N6-(1,2-Dicarboxyethyl)-AMP (R01135, EC 6.3.4.4). Catalysed by adenylosuccinate synthase: adss1 (140402158), adss2 (140427205).
Step 2: N6-(1,2-Dicarboxyethyl)-AMP => AMP. Reaction R01083.
Step 3: AMP <=> ADP. ATP + AMP <=> 2 ADP (R00127, EC 2.7.4.3). Catalysed by adenylate kinase: ak6 (140429329).
Step 4: ADP <=> ATP. Reaction R00331.

Further reactions:
* 5-Phosphoribosylamine => 5'-Phosphoribosylglycinamide. ATP + 5-Phosphoribosylamine + Glycine <=> ADP + Orthophosphate + 5'-Phosphoribosylglycinamide (R04144, EC 6.3.4.13). Catalysed by phosphoribosylamine--glycine ligase / phosphoribosylglycinamide formyltransferase / phosphoribosylformylglycinamidine cyclo-ligase: gart (140427764).
* 5'-Phosphoribosylglycinamide => 5'-Phosphoribosyl-N-formylglycinamide. 10-Formyltetrahydrofolate + 5'-Phosphoribosylglycinamide <=> Tetrahydrofolate + 5'-Phosphoribosyl-N-formylglycinamide (R04325, EC 2.1.2.2). Catalysed by phosphoribosylamine--glycine ligase / phosphoribosylglycinamide formyltransferase / phosphoribosylformylglycinamidine cyclo-ligase: gart.
* 2-(Formamido)-N1-(5'-phosphoribosyl)acetamidine => Aminoimidazole ribotide. ATP + 2-(Formamido)-N1-(5'-phosphoribosyl)acetamidine <=> ADP + Orthophosphate + Aminoimidazole ribotide (R04208, EC 6.3.3.1). Catalysed by phosphoribosylamine--glycine ligase / phosphoribosylglycinamide formyltransferase / phosphoribosylformylglycinamidine cyclo-ligase: gart.
* Xanthosine 5'-phosphate => GMP. ATP + Xanthosine 5'-phosphate + Ammonia <=> AMP + Diphosphate + GMP (R01230, EC 6.3.5.2). Catalysed by GMP synthase (glutamine-hydrolysing): gmps (140389839).
* Xanthosine 5'-phosphate => GMP. ATP + Xanthosine 5'-phosphate + L-Glutamine + H2O <=> AMP + Diphosphate + GMP + L-Glutamate (R01231, EC 6.3.5.2). Catalysed by GMP synthase (glutamine-hydrolysing): gmps.
* D-Ribose 5-phosphate => 5-Phospho-alpha-D-ribose 1-diphosphate. ATP + D-Ribose 5-phosphate <=> AMP + 5-Phospho-alpha-D-ribose 1-diphosphate (R01049, EC 2.7.6.1). Catalysed by ribose-phosphate pyrophosphokinase: 140428066.
* Hypoxanthine => IMP. IMP + Diphosphate <=> Hypoxanthine + 5-Phospho-alpha-D-ribose 1-diphosphate (R01132, EC 2.4.2.8). Catalysed by hypoxanthine phosphoribosyltransferase: hprt1 (140421336), hprt1l (140430367).
* dAMP <=> dADP. ATP + dAMP <=> ADP + dADP (R01547, EC 2.7.4.3). Catalysed by adenylate kinase: ak6.
* Adenosine <=> AMP. ATP + Adenosine <=> ADP + AMP (R00185, EC 2.7.1.20). Catalysed by adenosine kinase: 140403578.
* Xanthine => Xanthosine 5'-phosphate. Xanthosine 5'-phosphate + Diphosphate <=> Xanthine + 5-Phospho-alpha-D-ribose 1-diphosphate (R02142, EC 2.4.2.8). Catalysed by hypoxanthine phosphoribosyltransferase: hprt1, hprt1l.
* ADP => dADP. dADP + Thioredoxin disulfide + H2O <=> Thioredoxin + ADP (R02017, EC 1.17.4.1). Catalysed by ribonucleoside-diphosphate reductase subunit M1: rrm1 (140392164); ribonucleoside-diphosphate reductase subunit M2: rrm2 (140410541), rrm2l (140416447).
* ATP => 3',5'-Cyclic AMP. ATP <=> 3',5'-Cyclic AMP + Diphosphate (R00089, EC 4.6.1.1). Catalysed by adenylate cyclase 1: 140425038; adenylate cyclase 2: 140425321; adenylate cyclase 3: adcy3a (140428802); adenylate cyclase 5: adcy5 (140385784); adenylate cyclase 8: adcy8 (140385570).
* 3',5'-Cyclic AMP => AMP. 3',5'-Cyclic AMP + H2O <=> AMP (R00191, EC 3.1.4.17, 3.1.4.53). Catalysed by cAMP-specific phosphodiesterase 4: 140403126, pde4d (140408984), pde4ba (140426396); dual 3',5'-cyclic-AMP and -GMP phosphodiesterase 11: pde11a (140391971); calcium/calmodulin-dependent 3',5'-cyclic nucleotide phosphodiesterase: pde1ca (140385313); high affinity cAMP-specific 3',5'-cyclic phosphodiesterase 7: 140410904.
* GMP => IMP. IMP + Ammonia + NADP+ <=> GMP + NADPH + H+ (R01134, EC 1.7.1.7). Catalysed by GMP reductase: 140419830, gmpr (140425393).
* Guanine => GMP. GMP + Diphosphate <=> Guanine + 5-Phospho-alpha-D-ribose 1-diphosphate (R01229, EC 2.4.2.8). Catalysed by hypoxanthine phosphoribosyltransferase: hprt1, hprt1l.
* GDP => dGDP. dGDP + Thioredoxin disulfide + H2O <=> GDP + Thioredoxin (R02019, EC 1.17.4.1). Catalysed by ribonucleoside-diphosphate reductase subunit M1: rrm1; ribonucleoside-diphosphate reductase subunit M2: rrm2, rrm2l.
* GTP => 3',5'-Cyclic GMP. GTP <=> 3',5'-Cyclic GMP + Diphosphate (R00434, EC 4.6.1.1, 4.6.1.2). Catalysed by guanylate cyclase, other: 140426724; adenylate cyclase 1: 140425038; adenylate cyclase 2: 140425321; adenylate cyclase 3: adcy3a; adenylate cyclase 5: adcy5; adenylate cyclase 8: adcy8.
* 3',5'-Cyclic GMP => GMP. 3',5'-Cyclic GMP + H2O <=> GMP (R01234, EC 3.1.4.17, 3.1.4.35). Catalysed by dual 3',5'-cyclic-AMP and -GMP phosphodiesterase 11: pde11a; calcium/calmodulin-dependent 3',5'-cyclic nucleotide phosphodiesterase: pde1ca; rod cGMP-specific 3',5'-cyclic phosphodiesterase subunit beta: 140408367; cone cGMP-specific 3',5'-cyclic phosphodiesterase subunit alpha': pde6c (140392422); retinal rod rhodopsin-sensitive cGMP 3',5'-cyclic phosphodiesterase subunit delta: 140389798; retinal rod rhodopsin-sensitive cGMP 3',5'-cyclic phosphodiesterase subunit gamma: 140395571; cGMP-specific 3',5'-cyclic phosphodiesterase: pde5ab (140408673).
* P1,P3-Bis(5'-adenosyl) triphosphate => ADP. P1,P3-Bis(5'-adenosyl) triphosphate + H2O <=> ADP + AMP (R00187, EC 3.6.1.29). Catalysed by bis(5'-adenosyl)-triphosphatase: 140388348.
* ADP-ribose => D-Ribose 5-phosphate. ADP-ribose + H2O <=> AMP + D-Ribose 5-phosphate (R01054, EC 3.6.1.13). Catalysed by ADP-ribose diphosphatase / 8-oxo-dGDP phosphatase / ADP-D-ribose pyrophosphorylase: nudt5 (140387827).
* alpha-D-Ribose 1-phosphate <=> D-Ribose 5-phosphate (R01057, EC 5.4.2.2). Catalysed by phosphoglucomutase: pgm1 (140426411).

Modules complete in this genome:
* PRPP biosynthesis, ribose-5P => PRPP (M00005)
